4 hydroxyphenylacetate catabolism in Methylocystis parvus OBBP
Subsystem of EMBL GEMs Methylocystis parvus OBBP, a genome-scale metabolic model of Methylocystis parvus OBBP. It holds 6 reactions and 2 genes.
The model file names no subsystems; reactions are grouped by the subsystem or pathway that their identifiers have in BiGG, VMH, KEGG or MetaCyc, so a group may be only a fragment of its pathway.

1. 4 hydroxyphenylacetate 3 monooxygenase FADH2, EC 1.14.14.9
   Flavin adenine dinucleotide reduced + O2 + 4-Hydroxyphenylacetate -> Flavin adenine dinucleotide oxidized + H2O + 3-4-Dihydroxyphenylacetate  (cytosol)
   Genes: WP_026015973.1

2. 3 4 dihydroxyphenylacetate 2 3 dioxygenase, EC 1.13.11.15
   O2 + 3-4-Dihydroxyphenylacetate -> H+ + 2-Hydroxy-5-carboxymethylmuconate-Semialdehyde  (cytosol)

3. 4 hydroxyphenylacetate 3 monooxygenase nadh, EC 1.14.14.9
   H+ + Nicotinamide adenine dinucleotide - reduced + O2 + 4-Hydroxyphenylacetate -> H2O + Nicotinamide adenine dinucleotide + 3-4-Dihydroxyphenylacetate  (cytosol)
   Genes: WP_026015973.1

4. 5 carboxy 2 oxohept 3 enedioate decarboxylation
   H+ + 5-Carboxy-2-oxohept-3-enedioate -> CO2 + 2-Hydroxyhepta-2-4-dienedioate  (cytosol)
   Genes: WP_016922166.1

5. 2hh24dd hydratase
   H2O + 2-Hydroxyhepta-2-4-dienedioate -> 4-Hydroxy-2-ketopimelate  (cytosol)

6. 4h2kpi Lyase, EC 4.1.2.52
   4-Hydroxy-2-ketopimelate -> Pyruvate + Succinic semialdehyde  (cytosol)

Genes: WP_026015973.1, WP_016922166.1